(3S)-linalool biosynthesis

Organism: Prunus avium
Source: SweetcherryCyc enzyme list, placed on PMN pathways by enzyme name (computationally predicted pathway/genome database)

Reaction steps:
1. prenyl diphosphate + 3-methylbut-3-en-1-yl diphosphate => geranyl diphosphate + diphosphate (EC 2.5.1.1; GPPSYN-RXN)
   enzyme: geranyl diphosphate synthase, encoded by PAV_SC0001529.1_G220.1.MK, PAV_SC0003135.1_G170.1.BR
2. geranyl diphosphate + H2O => (3S)-linalool + diphosphate (EC 4.2.3.25; 4.2.3.25-RXN)
   enzyme: (3S)-linalool synthase, encoded by PAV_SC0001545.1_G020.1.MK, PAV_SC0002360.1_G250.1.MK

Genes (4): PAV_SC0001529.1_G220.1.MK, PAV_SC0003135.1_G170.1.BR, PAV_SC0001545.1_G020.1.MK, PAV_SC0002360.1_G250.1.MK

Identifier: PWY-7141
Synonyms: (S)-linalool biosynthesis; S-(+)-linalool biosynthesis
Pathway class: Aroma Compound Biosynthesis; Linalool Biosynthesis
Linked pathways: prenyl diphosphate -> mevalonate pathway I
Expected taxonomic range: Eukaryota
Expected taxonomic range: Eukaryota
References: PMID 15031409, 17440821, 15668008, 21488169, 11848932, 7864636, 20675444

Summary (from the reference record of this pathway):
General Background Linalool (3,7-dimethyl-1,6-octadien-3-ol), also spelt linaloöl) is an acyclic monoterpene alcohol with a pleasant fragrance associated with a diverse array of plants [PMID 7522061]. It is found in lavender, bergamot, jasmine, basil, rosemary, sage, star-anise, cinnamon, clove, nutmeg, coriander, cardamom, ginger, black pepper and mandarin, and is one of the three terpene compounds principally responsible for Muscat aroma. Linalool is a primary compound in floral scent research. Both enantiomeric forms, (3R)-linalool and (3S)-linalool, occur in nature. Linalool is involved as an attractant in plant interactions with pollinators, herbivores and parasitoids. It has also been shown to be induced by artificial wounding and by jasmonic acid [PMID 17440821]. The de novo synthesis of linalool has been demonstrated in floral tissues [PMID 17440821], barks and roots. Junipers, dicots and monocots emit linalool along with other monoterpenoids. Even though fungi typically do not produce monoterpenes, the de novo synthesis of linalool was demonstrate in some fungi, including the wine yeast strain, Saccharomyces cerevisiae M522, in the absence of grape derived precursors [PMID 15668008]. Recently, it has been demonstrated that linalool is a potent precursor for an advanced biofuel. It can be chemically converted to 1-methyl-cyclopent-2-enol and isobutylene. Dehydration of the alcohol gives rise to methylcyclopentadiene dimers which can be converted into a high density fuel [PMID 21488169]. About this Pathway This pathway naturally occurs in the plant Clarkia breweri, which produces a variety of terpenoids, with (3S)-linalool being a predominant one. GPP synthase (GPPS) catalyzes the synthesis of the C10 monoterpene geranyl diphosphate (GPP) from the C5 compounds isopentenyl diphosphate and dimethylallyl diphosphate [PMID 11848932]. A cDNA encoding the small subunit of the enzyme was isolated from Clarkia breweri and shown to have 45% amino acid sequence identity to the Mentha x piperita GPPS small subunit (GPPS.SSU) [PMID 15031409]. When the Clarkia breweri small subunit was coexpressed with the large subunit of GPPS from Mentha x piperita, it demonstrated geranyl diphosphate synthase activity in vitro [PMID 15031409]. The gene encoding the large subunit of the enzyme has not yet been isolated from Clarkia breweri. (3S)-linalool is produced in a single step from geranylpyrophosphate (GPP) by the monomeric enzyme EC 4.2.3.25, S-linalool synthase (LIS) [PMID 7864636]. LIS activity is detected only in floral tissues of the plant. The pathway was engineered in Saccharomyces cerevisiae to promote the production of (3S)-linalool for commercial purposes. The HMG genes were mutated in Saccharomyces cerevisiae to increase flux through the mevalonate pathway, giving rise to a higher yield of the precursor geranyl diphosphate. The Clarkia breweri Lis gene was simultaneously introduced to produce (S)-linalool synthase which led to enhanced synthesis of (3S)-linalool in yeast [PMID 20675444].
